# Glyoxylate and dicarboxylate metabolism - Lentibacillus amyloliquefaciens
KEGG pathway lao00630
Organism: Lentibacillus amyloliquefaciens (Prokaryotes > Bacteria > Bacilli > Lentibacillus)
Genes are placed on KEGG's reference pathway by orthology. The organism may not use every step.
Class: Metabolism > Carbohydrate metabolism

Glyoxylate cycle (module M00012, partly present)
(1) Acetyl-CoA + Oxaloacetate <=> Citrate. Citrate + CoA <=> Acetyl-CoA + H2O + Oxaloacetate (R00351, EC 2.3.3.1). Catalysed by citrate synthase: AOX59_06795.
(2) Citrate <=> cis-Aconitate. Citrate <=> cis-Aconitate + H2O (R01325, EC 4.2.1.3). Catalysed by aconitate hydratase: AOX59_00950, AOX59_12105, AOX59_04200.
(3) cis-Aconitate <=> Isocitrate. Isocitrate <=> cis-Aconitate + H2O (R01900, EC 4.2.1.3). Catalysed by aconitate hydratase: AOX59_00950, AOX59_12105, AOX59_04200.
(4) Isocitrate => Glyoxylate. Isocitrate <=> Succinate + Glyoxylate (R00479, EC 4.1.3.1). Catalysed by isocitrate/methylisocitrate lyase: AOX59_00125.
(5) Acetyl-CoA + Glyoxylate <=> (S)-Malate. (S)-Malate + CoA <=> Acetyl-CoA + H2O + Glyoxylate (R00472, EC 2.3.3.9). Catalysed by malate synthase: AOX59_16085.
(6) (S)-Malate <=> Oxaloacetate. Reaction R00342. No gene is listed for this step.

Further reactions
Acetyl-CoA => Acetoacetyl-CoA. 2 Acetyl-CoA <=> CoA + Acetoacetyl-CoA (R00238, EC 2.3.1.9). Catalysed by acetyl-CoA C-acetyltransferase: AOX59_02260, AOX59_15545, AOX59_18540.
(R)-3-Hydroxybutanoyl-CoA => Crotonoyl-CoA. (R)-3-Hydroxybutanoyl-CoA <=> Crotonoyl-CoA + H2O (R03027, EC 4.2.1.55). Catalysed by 3-hydroxybutyryl-CoA dehydratase: AOX59_06785.
Propanoyl-CoA => (S)-Methylmalonyl-CoA. ATP + Propanoyl-CoA + HCO3- <=> ADP + Orthophosphate + (S)-Methylmalonyl-CoA (R01859, EC 6.4.1.3). Catalysed by propionyl-CoA carboxylase beta subunit: AOX59_05020.
(R)-Methylmalonyl-CoA <=> Succinyl-CoA (R00833, EC 5.4.99.2). Catalysed by methylmalonyl-CoA mutase, N-terminal domain: AOX59_05030; methylmalonyl-CoA mutase, C-terminal domain: AOX59_05025.
Glycolate + Oxygen <=> Glyoxylate + Hydrogen peroxide (R00475, EC 1.1.3.15). Catalysed by glycolate dehydrogenase FAD-linked subunit: AOX59_16100; glycolate dehydrogenase FAD-binding subunit: AOX59_16090; glycolate dehydrogenase iron-sulfur subunit: AOX59_16095.
Hydrogen peroxide => Oxygen. 2 Hydrogen peroxide <=> Oxygen + 2 H2O (R00009, EC 1.11.1.6). Catalysed by catalase: katE (AOX59_00760), AOX59_11390, AOX59_12325, AOX59_12575.
Glycine => L-Serine. 5,10-Methylenetetrahydrofolate + Glycine + H2O <=> Tetrahydrofolate + L-Serine (R00945, EC 2.1.2.1). Catalysed by glycine hydroxymethyltransferase: AOX59_15670.
Hydroxypyruvate => D-Glycerate. D-Glycerate + NAD+ <=> Hydroxypyruvate + NADH + H+ (R01388, EC 1.1.1.26, 1.1.1.81). Catalysed by glyoxylate reductase: AOX59_00500; glyoxylate/hydroxypyruvate/2-ketogluconate reductase: AOX59_17775.
Hydroxypyruvate => D-Glycerate. D-Glycerate + NADP+ <=> Hydroxypyruvate + NADPH + H+ (R01392, EC 1.1.1.79, 1.1.1.81). Catalysed by glyoxylate/hydroxypyruvate/2-ketogluconate reductase: AOX59_17775.
Glycine => Ammonia. Glycine + Tetrahydrofolate + NAD+ <=> 5,10-Methylenetetrahydrofolate + Ammonia + CO2 + NADH + H+ (R01221, EC 1.4.1.27). Catalysed by glycine cleavage system P protein (glycine dehydrogenase) subunit 1: AOX59_05260; glycine cleavage system P protein (glycine dehydrogenase) subunit 2: AOX59_05255; dihydrolipoyl dehydrogenase: AOX59_01230, AOX59_05060, AOX59_16275; glycine cleavage system T protein (aminomethyltransferase): AOX59_05265; glycine cleavage system H protein: AOX59_00220.
Formate <=> CO2. Formate + NAD+ <=> H+ + CO2 + NADH (R00519, EC 1.17.1.9). Catalysed by formate dehydrogenase major subunit: AOX59_00990.
Glycolate <=> Glyoxylate. Glycolate + NADP+ <=> Glyoxylate + NADPH + H+ (R00465, EC 1.1.1.79). Catalysed by glyoxylate/hydroxypyruvate/2-ketogluconate reductase: AOX59_17775.
Glycolate => Glyoxylate. Glycolate + Acceptor <=> Glyoxylate + Reduced acceptor (R00476, EC 1.1.99.14). Catalysed by glycolate dehydrogenase FAD-linked subunit: AOX59_16100; glycolate dehydrogenase FAD-binding subunit: AOX59_16090; glycolate dehydrogenase iron-sulfur subunit: AOX59_16095.
Glycolate <=> Glyoxylate. Glycolate + NAD+ <=> Glyoxylate + NADH + H+ (R00717, EC 1.1.1.26). Catalysed by glyoxylate reductase: AOX59_00500.
L-Glutamate => L-Glutamine. ATP + L-Glutamate + Ammonia <=> ADP + Orthophosphate + L-Glutamine (R00253, EC 6.3.1.2). Catalysed by glutamine synthetase: AOX59_03195.
D-Glycerate => 2-Phospho-D-glycerate. D-Glycerate + ATP <=> 2-Phospho-D-glycerate + ADP (R08572, EC 2.7.1.165). Catalysed by glycerate 2-kinase: AOX59_17935.
Acetate => Acetyl-CoA. ATP + Acetate + CoA <=> AMP + Diphosphate + Acetyl-CoA (R00235, EC 6.2.1.1). Catalysed by acetyl-CoA synthetase: AOX59_10390, AOX59_14300, AOX59_13615.
N-Formylderivatives => Formate. 10-Formyltetrahydrofolate + H2O <=> Formate + Tetrahydrofolate (R00944, EC 3.5.1.10). Catalysed by formyltetrahydrofolate deformylase: AOX59_16975.
N-Formylderivatives => Formate. L-Formylkynurenine + H2O <=> Formate + L-Kynurenine (R01959, EC 3.5.1.9). Catalysed by arylformamidase: AOX59_10510.

Modules complete in this genome
Glycine cleavage system (M00621)
